Pathway: Selenocompound metabolism - Herbaspirillum seropedicae SmR1
KEGG pathway hse00450
Organism: Herbaspirillum seropedicae SmR1 (Prokaryotes > Bacteria > Betaproteobacteria > Herbaspirillum)
Derived from the reference map by orthology, which does not show that the pathway is active here.
Class: Metabolism > Metabolism of other amino acids

Reactions
- L-Selenocysteine => L-Alanine + Hydrogen selenide. L-Selenocysteine + Reduced acceptor <=> Hydrogen selenide + L-Alanine + Acceptor (R03599, EC 4.4.1.16). Catalysed by cysteine desulfurase / selenocysteine lyase: csdB (Hsero_2332).
- Hydrogen selenide => Selenophosphoric acid. ATP + Hydrogen selenide + H2O <=> AMP + Selenophosphoric acid + Orthophosphate (R03595, EC 2.7.9.3). Catalysed by selenide, water dikinase: selD (Hsero_3154).
- L-Seryl-tRNA(Sec) + Selenophosphoric acid => L-Selenocysteinyl-tRNA(Sec). L-Seryl-tRNA(Sec) + Selenophosphoric acid <=> L-Selenocysteinyl-tRNA(Sec) + Orthophosphate (R08219, EC 2.9.1.1). Catalysed by L-seryl-tRNA(Ser) seleniumtransferase: selA (Hsero_1691).
- Selenate => Adenylyl selenate. ATP + Selenate <=> Diphosphate + Adenylyl selenate (R04929, EC 2.7.7.4). Catalysed by sulfate adenylyltransferase subunit 1: cysN (Hsero_3103); sulfate adenylyltransferase subunit 2: cysD (Hsero_3102).
- L-Selenocystathionine => Selenohomocysteine. L-Selenocystathionine + H2O <=> Selenohomocysteine + Ammonia + Pyruvate (R04941, EC 4.4.1.13). Catalysed by cysteine-S-conjugate beta-lyase: metC (Hsero_2990).
- Selenohomocysteine => L-Selenomethionine. Selenohomocysteine + 5-Methyltetrahydropteroyltri-L-glutamate <=> L-Selenomethionine + Tetrahydropteroyltri-L-glutamate (R09365, EC 2.1.1.13, 2.1.1.14). Catalysed by 5-methyltetrahydrofolate--homocysteine methyltransferase: metH (Hsero_4349); 5-methyltetrahydropteroyltriglutamate--homocysteine methyltransferase: metE (Hsero_0560).
- L-Selenomethionine => Selenomethionyl-tRNA(Met). ATP + L-Selenomethionine + tRNA(Met) <=> AMP + Diphosphate + Selenomethionyl-tRNA(Met) (R04773, EC 6.1.1.10). Catalysed by methionyl-tRNA synthetase: metG (Hsero_3083).
- Selenite => Hydrogen selenide. Hydrogen selenide + 3 NADP+ + 3 H2O <=> Selenite + 3 NADPH + 5 H+ (R03596, EC 1.8.1.9). Catalysed by thioredoxin reductase (NADPH): trxB (Hsero_1902), trxB (Hsero_1624).
- Methylselenic acid => Methaneselenol. 2 NADPH + 2 H+ + Methylselenic acid <=> 2 NADP+ + 2 H2O + Methaneselenol (R09372, EC 1.8.1.9). Catalysed by thioredoxin reductase (NADPH): trxB.
